Target: Mnt
Organism: Rattus norvegicus (translated from human by orthology)
Evidence: text mining, prediction, high-throughput screens or automatic expansion of pathway diagrams; not curated as such by hand
Identifier: A0A0U1RRY7

Text-mined or predicted regulation:
Apex1 (DNA repair nuclease/redox regulator APEX1) induces transcription of Mnt [ExTRI; PMID 1588959]
Mnt induces transcription of Mnt [ExTRI, ReMap, DoRothEA confidence D; PMID 1588959]
Transcription factors without a cited paper, each regulates transcription of Mnt: A0A0A0MY02, A0A8I5ZJF5, A0A8I5ZRK7, A0A8I5ZW83, A6HRJ3, A6HTZ6, A6I0N3, A6JL80, A6K2T4, A6KC47, A6KCI3, A6KIC0, Arid2, Bcl6, Bhlhe40, Cebpd, Creb1, Creb3l1, Crem, E2f6, Etv1, Etv4, Fli1, Foxp2, Hbp1, Irf2, Kdm5b, Klf1, Klf5, Klf6, Max, Mbd3, Mxi1, Neurod1, Nfe2, Nfe2l2, Nfkb1, Nfya, Nfyb, Nr2f6, Nrf1, Pax5, Rxra, Six5, Smad4, Smad5, Sox9, Sp2, Sp4, Srebf1, Srebf2, Tbp, Tead2, Tgif2, Thap1, Usf2, Yy1, Zeb1, Zfx, Zhx2, Zkscan1, Znf740 [ReMap, DoRothEA confidence D]; A0A8I5ZMQ8, Fos, Foxa1, Foxp1, Gata3, Mitf, Tfap2c [PAZAR, DoRothEA confidence D]; A0A8I6AMA1 [HOCOMOCO, ReMap, DoRothEA confidence C]; A6IXY6 [ENCODE-proximal]; A6JIQ4, Arid3a, Elk1, Foxk1, Foxk2, Maz, Nr1h2, Rara, Zbtb7a [ARACNe-GTEx, ReMap, DoRothEA confidence C]; E2f4, Ets1, Prdm14 [PAZAR, ReMap, DoRothEA confidence B]; Egr1 [ENCODE-proximal, PAZAR, ReMap, DoRothEA confidence B]; Jund [ENCODE-proximal, ReMap, DoRothEA confidence D]; Sp1 [ENCODE-proximal, JASPAR, ReMap, DoRothEA confidence C]; Zfp263 [ARACNe-GTEx, PAZAR, DoRothEA confidence D]